3-deoxy-D-manno-octulosonate biosynthesis in Lebetimonas natsushimae

Class: Carbohydrate biosynthesis. Proteins placed by automatic annotation (unreviewed entries).

Sub-pathway: 3-deoxy-D-manno-octulosonate from D-ribulose 5-phosphate
Step 2 of 3: 3-deoxy-8-phosphooctulonate synthase (EC 2.5.1.55). Genes: kdsA (LNAT_P0051, A0A292YB55)
  D-arabinose 5-phosphate + phosphoenolpyruvate + H2O = 3-deoxy-alpha-D-manno-2-octulosonate-8-phosphate + phosphate [RHEA:14053]
